Degradation of flavonoids - Labrenzia sp. THAF35
KEGG pathway labt00946
Organism: Labrenzia sp. THAF35 (Prokaryotes > Bacteria > Alphaproteobacteria > Labrenzia)
Derived from the reference map by orthology, which does not show that the pathway is active here.
Class: Metabolism > Biosynthesis of other secondary metabolites

Flavonoids are polyphenolic compounds with the C6-C3-C6 skeleton structure. Natural flavonoids, including their O-glycoside and C-glycoside forms, are synthesized as plant secondary metabolites and thus ubiquitously found in foods of plant origin. Because of the potential health benefits of dietary flavonoids, there has been much interest in characterizing the involvement of gut microbiome and identifying key metabolites and their interactions. For example, equol metabolized from soy products is known to have estrogenic activity.

Reactions
Daidzin => Daidzein. Daidzin + H2O <=> Daidzein + beta-D-Glucose (R13051, EC 3.2.1.21). Catalysed by beta-glucosidase: bglA (FIU93_14990).
Genistin => Genistein. Genistin + H2O <=> Genistein + beta-D-Glucose (R13052, EC 3.2.1.21). Catalysed by beta-glucosidase: bglA.
Isoquercitrin => Quercetin. Isoquercitrin + H2O <=> Quercetin + beta-D-Glucose (R13065, EC 3.2.1.21). Catalysed by beta-glucosidase: bglA.
Naringenin 7-O-beta-D-glucoside => Naringenin. Naringenin 7-O-beta-D-glucoside + H2O <=> Naringenin + beta-D-Glucose (R13081, EC 3.2.1.21). Catalysed by beta-glucosidase: bglA.
